Pyrimidine metabolism - Thermotoga maritima MSB8
KEGG pathway tmm00240
Organism: Thermotoga maritima MSB8 (Prokaryotes > Bacteria > Thermotogota > Thermotoga)
The steps and any description are KEGG's general ones. This genome's genes are matched to them by orthology.
Class: Metabolism > Nucleotide metabolism

## De novo pyrimidine biosynthesis, glutamine (+ PRPP) => UMP (module M00051, complete in this genome)
1. L-Glutamine => Carbamoyl phosphate. 2 ATP + L-Glutamine + HCO3- + H2O <=> 2 ADP + Orthophosphate + L-Glutamate + Carbamoyl phosphate (R00575, EC 6.3.5.5). Catalysed by carbamoyl-phosphate synthase large subunit: Tmari_0554; carbamoyl-phosphate synthase small subunit: Tmari_0555.
2. Carbamoyl phosphate => N-Carbamoyl-L-aspartate. Carbamoyl phosphate + L-Aspartate <=> Orthophosphate + N-Carbamoyl-L-aspartate (R01397, EC 2.1.3.2). Catalysed by aspartate carbamoyltransferase: Tmari_1651.
3. N-Carbamoyl-L-aspartate <=> (S)-Dihydroorotate. (S)-Dihydroorotate + H2O <=> N-Carbamoyl-L-aspartate (R01993, EC 3.5.2.3). Catalysed by dihydroorotase: Tmari_0333.
4. (S)-Dihydroorotate <=> Orotate. (S)-Dihydroorotate + NAD+ <=> Orotate + H+ + NADH (R01869, EC 1.3.1.14). Catalysed by dihydroorotate dehydrogenase electron transfer subunit: Tmari_0332; dihydroorotate dehydrogenase (NAD+) catalytic subunit: Tmari_0331.
5. Orotate + 5-Phospho-alpha-D-ribose 1-diphosphate <=> Orotidine 5'-phosphate. Orotidine 5'-phosphate + Diphosphate <=> Orotate + 5-Phospho-alpha-D-ribose 1-diphosphate (R01870, EC 2.4.2.10). Catalysed by orotate phosphoribosyltransferase: Tmari_0329.
6. Orotidine 5'-phosphate => UMP. Orotidine 5'-phosphate <=> UMP + CO2 (R00965, EC 4.1.1.23). Catalysed by orotidine-5'-phosphate decarboxylase: Tmari_0330.

## Pyrimidine ribonucleotide biosynthesis, UMP => UDP/UTP,CDP/CTP (module M00052, partly present)
1. UMP <=> UDP. ATP + UMP <=> ADP + UDP (R00158, EC 2.7.4.22). Catalysed by uridylate kinase: Tmari_1612.
2. UDP <=> UTP. Reaction R00156. No gene is listed for this step.
3. UTP => CTP. ATP + UTP + Ammonia <=> ADP + Orthophosphate + CTP (R00571, EC 6.3.4.2). Catalysed by CTP synthase: Tmari_0804. Alternatively: ATP + UTP + L-Glutamine + H2O <=> ADP + Orthophosphate + CTP + L-Glutamate (R00573, EC 6.3.4.2). Catalysed by CTP synthase: Tmari_0804.
4. CTP <=> CDP. Reaction R00570. No gene is listed for this step.

## Further reactions
- UDP => dUDP. dUDP + Thioredoxin disulfide + H2O <=> Thioredoxin + UDP (R02018, EC 1.17.4.1). Catalysed by ribonucleoside-diphosphate reductase alpha chain: Tmari_0116.
- dUMP => dTMP. 5,10-Methylenetetrahydrofolate + dUMP + NADPH + H+ <=> Tetrahydrofolate + dTMP + NADP+ (R06613, EC 2.1.1.148). Catalysed by thymidylate synthase (FAD): Tmari_0446.
- dTMP => dTDP. ATP + dTMP <=> ADP + dTDP (R02094, EC 2.7.4.9). Catalysed by dTMP kinase: Tmari_1105.
- Uracil => UMP. UMP + Diphosphate <=> Uracil + 5-Phospho-alpha-D-ribose 1-diphosphate (R00966, EC 2.4.2.9). Catalysed by uracil phosphoribosyltransferase: Tmari_0722.
- UMP => Uridine. UMP + H2O <=> Uridine + Orthophosphate (R00963, EC 3.1.3.5). Catalysed by 5'/3'-nucleotidase: Tmari_1671; 5'-nucleotidase / UDP-sugar diphosphatase: UDP-sugar hydrolase (Tmari_1893).
- Uridine => UMP. ATP + Uridine <=> ADP + UMP (R00964, EC 2.7.1.48). Catalysed by uridine kinase: Tmari_0752.
- Uracil <=> Pseudouridine 5'-phosphate. Uracil + D-Ribose 5-phosphate <=> Pseudouridine 5'-phosphate + H2O (R01055, EC 4.2.1.70). Catalysed by pseudouridylate synthase: Tmari_1471.
- Uridine => UMP. UTP + Uridine <=> UDP + UMP (R00967). Catalysed by uridine kinase: Tmari_0752.
- Uridine => UMP. GTP + Uridine <=> GDP + UMP (R00968, EC 2.7.1.48). Catalysed by uridine kinase: Tmari_0752.
- Uridine => UMP. ITP + Uridine <=> IDP + UMP (R00970). Catalysed by uridine kinase: Tmari_0752.
- Uridine <=> Uracil. Uridine + Orthophosphate <=> Uracil + alpha-D-Ribose 1-phosphate (R01876, EC 2.4.2.2). Catalysed by pyrimidine-nucleoside phosphorylase: Tmari_1662.
- Uridine => UMP. dGTP + Uridine <=> dGDP + UMP (R01880). Catalysed by uridine kinase: Tmari_0752.
- Uridine => UMP. dTTP + Uridine <=> dTDP + UMP (R02097). Catalysed by uridine kinase: Tmari_0752.
- Uridine => UMP. dCTP + Uridine <=> dCDP + UMP (R02327). Catalysed by uridine kinase: Tmari_0752.
- Uridine => UMP. dUTP + Uridine <=> dUDP + UMP (R02332). Catalysed by uridine kinase: Tmari_0752.
- dUMP => dUDP. ATP + dUMP <=> ADP + dUDP (R02098, EC 2.7.4.9). Catalysed by dTMP kinase: Tmari_1105.
- dUMP => Deoxyuridine. dUMP + H2O <=> Deoxyuridine + Orthophosphate (R02102, EC 3.1.3.5). Catalysed by 5'/3'-nucleotidase: Tmari_1671; 5'-nucleotidase / UDP-sugar diphosphatase: UDP-sugar hydrolase.
- Deoxyuridine => dUMP. ATP + Deoxyuridine <=> ADP + dUMP (R02099, EC 2.7.1.21). Catalysed by thymidine kinase: Tmari_0398.
- Deoxyuridine <=> Uracil. Deoxyuridine + Orthophosphate <=> Uracil + 2-Deoxy-D-ribose 1-phosphate (R02484, EC 2.4.2.2). Catalysed by pyrimidine-nucleoside phosphorylase: Tmari_1662.
- dTMP => Thymidine. dTMP + H2O <=> Thymidine + Orthophosphate (R01569, EC 3.1.3.5). Catalysed by 5'/3'-nucleotidase: Tmari_1671; 5'-nucleotidase / UDP-sugar diphosphatase: UDP-sugar hydrolase.
- Thymidine => dTMP. ATP + Thymidine <=> ADP + dTMP (R01567, EC 2.7.1.21). Catalysed by thymidine kinase: Tmari_0398.
- Thymidine <=> Thymine + 2-Deoxy-D-ribose 1-phosphate. Thymidine + Orthophosphate <=> Thymine + 2-Deoxy-D-ribose 1-phosphate (R01570, EC 2.4.2.2). Catalysed by pyrimidine-nucleoside phosphorylase: Tmari_1662.
- dTTP => dTMP. dTTP + H2O <=> dTMP + Diphosphate (R11323, EC 3.6.1.9, 3.6.1.-). Catalysed by nucleoside triphosphate diphosphatase: Tmari_0915; nucleoside triphosphate pyrophosphatase: Tmari_1564.
- UTP => UMP. UTP + H2O <=> UMP + Diphosphate (R00662, EC 3.6.1.9, 3.6.1.-). Catalysed by nucleoside triphosphate diphosphatase: Tmari_0915; nucleoside triphosphate pyrophosphatase: Tmari_1564.
- UTP => dUTP. UTP + Formate <=> dUTP + CO2 + H2O (R11635, EC 1.1.98.6). Catalysed by ribonucleoside-triphosphate reductase (formate): Tmari_0383.
- CTP => CMP. CTP + H2O <=> CMP + Diphosphate (R00515, EC 3.6.1.9, 3.6.1.-). Catalysed by nucleoside triphosphate diphosphatase: Tmari_0915; nucleoside triphosphate pyrophosphatase: Tmari_1564.
- Cytosine <=> Cytidine. Cytidine + Orthophosphate <=> Cytosine + alpha-D-Ribose 1-phosphate (R02296, EC 2.4.2.2). Catalysed by pyrimidine-nucleoside phosphorylase: Tmari_1662.
- Cytidine => CMP. ATP + Cytidine <=> ADP + CMP (R00513, EC 2.7.1.48). Catalysed by uridine kinase: Tmari_0752.
- CMP => Cytidine. CMP + H2O <=> Cytidine + Orthophosphate (R00511, EC 3.1.3.5). Catalysed by 5'/3'-nucleotidase: Tmari_1671; 5'-nucleotidase / UDP-sugar diphosphatase: UDP-sugar hydrolase.
- Cytidine => CMP. UTP + Cytidine <=> UDP + CMP (R00516). Catalysed by uridine kinase: Tmari_0752.
- CMP <=> CDP. ATP + CMP <=> ADP + CDP (R00512, EC 2.7.4.25). Catalysed by CMP/dCMP kinase: Tmari_1449.
- CDP => dCDP. dCDP + Thioredoxin disulfide + H2O <=> Thioredoxin + CDP (R02024, EC 1.17.4.1). Catalysed by ribonucleoside-diphosphate reductase alpha chain: Tmari_0116.
- dCMP => dUMP. dCMP + H2O <=> dUMP + Ammonia (R01663, EC 3.5.4.12). Catalysed by dCMP deaminase: Tmari_0401.
- dCMP => Deoxycytidine. dCMP + H2O <=> Deoxycytidine + Orthophosphate (R01664, EC 3.1.3.5). Catalysed by 5'/3'-nucleotidase: Tmari_1671; 5'-nucleotidase / UDP-sugar diphosphatase: UDP-sugar hydrolase.
- dCMP <=> dCDP. ATP + dCMP <=> ADP + dCDP (R01665, EC 2.7.4.25). Catalysed by CMP/dCMP kinase: Tmari_1449.
- Deoxycytidine => Deoxyuridine. Deoxycytidine + H2O <=> Deoxyuridine + Ammonia (R02485, EC 3.5.4.5). Catalysed by cytidine deaminase: Tmari_0848.
- Cytidine => CMP. GTP + Cytidine <=> GDP + CMP (R00517, EC 2.7.1.48). Catalysed by uridine kinase: Tmari_0752.
- Cytidine => CMP. dATP + Cytidine <=> dADP + CMP (R01548). Catalysed by uridine kinase: Tmari_0752.
- Cytidine => Uridine. Cytidine + H2O <=> Uridine + Ammonia (R01878, EC 3.5.4.5). Catalysed by cytidine deaminase: Tmari_0848.
- Cytidine => CMP. dGTP + Cytidine <=> dGDP + CMP (R02091). Catalysed by uridine kinase: Tmari_0752.
- Cytidine => CMP. dCTP + Cytidine <=> dCDP + CMP (R02371). Catalysed by uridine kinase: Tmari_0752.
- Cytidine => CMP. dUTP + Cytidine <=> dUDP + CMP (R02372). Catalysed by uridine kinase: Tmari_0752.
- CTP => dCTP. CTP + Formate <=> dCTP + CO2 + H2O (R11636, EC 1.1.98.6). Catalysed by ribonucleoside-triphosphate reductase (formate): Tmari_0383.
- 3'-UMP => Uridine. 3'-UMP + H2O <=> Uridine + Orthophosphate (R01877, EC 3.1.3.6). Catalysed by 5'/3'-nucleotidase: Tmari_1671.
- 3'-CMP => Cytidine. 3'-CMP + H2O <=> Cytidine + Orthophosphate (R02370, EC 3.1.3.6). Catalysed by 5'/3'-nucleotidase: Tmari_1671.

## Modules complete in this genome
- De novo pyrimidine biosynthesis, glutamine (+ PRPP) => UMP (M00051)
